# Glycerolipid metabolism - Candidatus Viadribacter manganicus
KEGG pathway cbot00561
Organism: Candidatus Viadribacter manganicus (Prokaryotes > Bacteria > Alphaproteobacteria > Viadribacter)
Genes are placed on KEGG's reference pathway by orthology. The organism may not use every step.
Class: Metabolism > Lipid metabolism

## Reactions
1-Acyl-sn-glycerol 3-phosphate => Phosphatidate. Phosphatidate + CoA <=> 1-Acyl-sn-glycerol 3-phosphate + Acyl-CoA (R02241, EC 2.3.1.51). Catalysed by 1-acyl-sn-glycerol-3-phosphate acyltransferase: ATE48_05310.
1-Acylglycerol => Glycerol. 1-Acylglycerol + H2O <=> Glycerol + Fatty acid (R01351, EC 3.1.1.23). Catalysed by acylglycerol lipase: ATE48_10930.
Glycerol => sn-Glycerol 3-phosphate. ATP + Glycerol <=> ADP + sn-Glycerol 3-phosphate (R00847, EC 2.7.1.30). Catalysed by glycerol kinase: ATE48_02420.
1,2-Diacyl-sn-glycerol => 1,2-Diacyl-3-alpha-D-glucosyl-sn-glycerol. UDP-glucose + 1,2-Diacyl-sn-glycerol <=> UDP + 1,2-Diacyl-3-alpha-D-glucosyl-sn-glycerol (R10850, EC 2.4.1.337). Catalysed by 1,2-diacylglycerol 3-alpha-glucosyltransferase/glucuronosyltransferase: ATE48_13655.
D-Glyceraldehyde <=> D-Glycerate. D-Glyceraldehyde + NAD+ + H2O <=> D-Glycerate + NADH + H+ (R01752, EC 1.2.1.3). Catalysed by aldehyde dehydrogenase (NAD+): ATE48_10815.
D-Glycerate => 3-Phospho-D-glycerate. ATP + D-Glycerate <=> ADP + 3-Phospho-D-glycerate (R01514, EC 2.7.1.31). Catalysed by D-glycerate 3-kinase: ATE48_03345.
Acyl-[acyl-carrier protein] => Acyl phosphate. Acyl-[acyl-carrier protein] + Orthophosphate <=> Acyl phosphate + Acyl-carrier protein (R12240, EC 2.3.1.274). Catalysed by phosphate acyltransferase: ATE48_01095.
